A KEGG organism pathway
Organism: Miniopterus natalensis (Natal long-fingered bat) (Eukaryotes > Animals > Mammals > Chiroptera)
Genes are placed on KEGG's reference pathway by orthology. The organism may not use every step.

## Interactions and regulation (reference wiring, genes placed by orthology)
* Key: -> activation, -| inhibition, => induced expression, =| repressed expression, --- binding, -+- dissociation, ..> indirect effect, -/- lost interaction, ... state change.
* Hydrochloric acid -> 107527577 [PGA]/107527645 [PGA]

## Genes
* DPP4 (107524885): dipeptidyl peptidase 4 [K01278; EC 3.4.14.5]
* PRCP (107532471): lysosomal Pro-X carboxypeptidase [K01285; EC 3.4.16.2]
* CPB1 (107544050): carboxypeptidase B [K01291; EC 3.4.17.2]
* CPA2 (107537391): carboxypeptidase A2 [K01298; EC 3.4.17.15]
* CPB2 (107542259): carboxypeptidase B2 [K01300; EC 3.4.17.20]
* 107525597: chymotrypsinogen B2 [K01310; EC 3.4.21.1]
* 107525608: chymotrypsinogen 2 [K01310; EC 3.4.21.1]
* PRSS2 (107523808): trypsin-2 [K01312; EC 3.4.21.4]
* 107531084: cationic trypsin-3 [K01312; EC 3.4.21.4]
* CELA3B (107538379): proproteinase E [K01345; EC 3.4.21.70]
* 107531541: chymotrypsin-like elastase family member 2A [K01346; EC 3.4.21.71]
* MME (107544695): neprilysin [K01389; EC 3.4.24.11]
* MEP1A (107536851): meprin A subunit alpha [K01395; EC 3.4.24.18]
* FXYD2 (107530783): sodium/potassium-transporting ATPase subunit gamma [K01538]
* ATP1A3 (107534181): sodium/potassium-transporting ATPase subunit alpha-3 isoform X1 [K01539; EC 7.2.2.13]
* ATP1A4 (107538456): sodium/potassium-transporting ATPase subunit alpha-4 [K01539; EC 7.2.2.13]
* ATP1A1 (107545330): sodium/potassium-transporting ATPase subunit alpha-1 [K01539; EC 7.2.2.13]
* ATP1B1 (107529056): sodium/potassium-transporting ATPase subunit beta-1 [K01540]
* 107534499: sodium/potassium-transporting ATPase subunit beta [K01540]
* ATP1B3 (107534704): sodium/potassium-transporting ATPase subunit beta-3 [K01540]
* ATP1B4 (107537932): protein ATP1B4 isoform X1 [K01540]
* ATP1B2 (107544529): sodium/potassium-transporting ATPase subunit beta-2 [K01540]
* KCNE3 (107533673): potassium voltage-gated channel Isk-related subfamily E member 3 [K04897]
* KCNK5 (107545579): potassium channel subfamily K member 5 [K04916]
* KCNQ1 (107539908): potassium voltage-gated channel subfamily KQT member 1 [K04926]
* KCNN4 (107542255): intermediate conductance calcium-activated potassium channel protein 4 [K04945]
* KCNJ13 (107530752): potassium inwardly-rectifying channel subfamily J member 13 [K05006]
* SLC6A19 (107536762): sodium-dependent neutral amino acid transporter B(0)AT1 [K05334]
* SLC1A1 (107538096): excitatory amino acid transporter 3 [K05612]
* 107526790: solute carrier family 1 (neutral amino acid transporter), member 5 [K05616]
* SLC8A3 (107536251): sodium/calcium exchanger 3 isoform X1 [K05849]
* SLC8A2 (107540036): sodium/calcium exchanger 2 [K05849]
* SLC8A1 (107541794): sodium/calcium exchanger 1 isoform X1 [K05849]
* 107527577: pepsin F-like [K06002; EC 3.4.23.1]
* 107527645: pepsin A [K06002; EC 3.4.23.1]
* COL1A1 (107539184): collagen alpha-1(I) chain [K06236]
* COL1A2 (107541704): collagen alpha-2(I) chain [K06236]
* COL4A3 (107525529): collagen alpha-3(IV) chain [K06237]
* COL4A4 (107525530): collagen alpha-4(IV) chain [K06237]
* COL4A5 (107526032): collagen alpha-5(IV) chain isoform X1 [K06237]
* COL4A6 (107526046): collagen alpha-6(IV) chain [K06237]
* COL4A1 (107530382): collagen alpha-1(IV) chain [K06237]
* COL4A2 (107530384): collagen alpha-2(IV) chain [K06237]
* COL6A3 (107530028): collagen alpha-3(VI) chain isoform X1 [K06238]
* COL6A2 (107536231): collagen alpha-2(VI) chain isoform X1 [K06238]
* COL6A1 (107536232): collagen alpha-1(VI) chain [K06238]
* COL6A5 (107546062): collagen alpha-5(VI) chain [K06238]
* 107546063: collagen alpha-4(VI) chain-like [K06238]
* COL6A6 (107546119): collagen alpha-6(VI) chain [K06238]
* SLC3A2 (107539793): LOW QUALITY PROTEIN: 4F2 cell-surface antigen heavy chain [K06519]
* COL18A1 (107543049): collagen alpha-1(XVIII) chain [K06823]
* COL17A1 (107536413): collagen type XVII alpha [K07603]
* COL9A1 (107523880): collagen alpha-1(IX) chain isoform X1 [K08131]
* COL9A3 (107529178): collagen alpha-3(IX) chain isoform X1 [K08131]
* COL9A2 (107531189): collagen alpha-2(IX) chain isoform X1 [K08131]
* COL12A1 (107532855): collagen type XII alpha [K08132]
* COL14A1 (107533174): collagen type XIV alpha [K08133]
* COL15A1 (107544841): collagen type XV alpha [K08135]
* SLC16A10 (107540709): MFS transporter, MCT family, solute carrier family 16 (monocarboxylic acid transporters), member 10 [K08187]
* MEP1B (107524193): meprin A subunit beta [K08606; EC 3.4.24.63]
* CPA1 (107537325): carboxypeptidase A1 [K08779; EC 3.4.17.1]
* CPA3 (107543971): LOW QUALITY PROTEIN: mast cell carboxypeptidase A [K08780; EC 3.4.17.1]
* CTRL (107527878): chymotrypsin-like protease [K09632; EC 3.4.21.-]
* ACE2 (107529512): angiotensin-converting enzyme 2 [K09708; EC 3.4.17.23]
* SLC9A3 (107536701): solute carrier family 9 (sodium/hydrogen exchanger), member 3 [K12040]
* SLC7A8 (107531700): solute carrier family 7 (L-type amino acid transporter), member 8 [K13781]
* SLC7A7 (107531688): solute carrier family 7 (L-type amino acid transporter), member 7 [K13867]
* SLC7A9 (107543465): solute carrier family 7 (L-type amino acid transporter), member 9/15 [K13868]
* SLC15A1 (107530152): solute carrier family 15 (oligopeptide transporter), member 1 [K14206]
* SLC38A2 (107528216): sodium-coupled neutral amino acid transporter 2 isoform X1 [K14207]
* XPNPEP2 (107539447): xaa-Pro aminopeptidase 2 [K14208; EC 3.4.11.9]
* SLC36A4 (107532443): solute carrier family 36 (proton-coupled amino acid transporter) [K14209]
* SLC36A1 (107537780): solute carrier family 36 (proton-coupled amino acid transporter) [K14209]
* SLC36A2 (107537793): solute carrier family 36 (proton-coupled amino acid transporter) [K14209]
* SLC36A3 (107537966): solute carrier family 36 (proton-coupled amino acid transporter) [K14209]
* SLC3A1 (107530346): neutral and basic amino acid transport protein rBAT [K14210]
* ELN (107526541): elastin [K14211]
* COL13A1 (107526029): collagen type XIII alpha [K16617]
* COL7A1 (107529360): collagen type VII alpha [K16628]
* COL21A1 (107525806): collagen type XXI alpha [K16629]
* COL22A1 (107533201): collagen type XXII alpha [K16630]
* COL10A1 (107526280): collagen type X alpha [K19479]
* COL2A1 (107528223): collagen alpha-1(II) chain isoform X1 [K19719]
* COL3A1 (107537956): collagen type III alpha [K19720]
* COL11A1 (107530687): collagen type V/XI/XXIV/XXVII, alpha [K19721]
* COL5A3 (107533229): collagen type V/XI/XXIV/XXVII, alpha [K19721]
* COL27A1 (107535450): collagen type V/XI/XXIV/XXVII, alpha [K19721]
* COL5A1 (107535537): collagen type V/XI/XXIV/XXVII, alpha [K19721]
* COL5A2 (107538040): collagen type V/XI/XXIV/XXVII, alpha [K19721]
* COL11A2 (107542668): collagen type V/XI/XXIV/XXVII, alpha [K19721]
* COL24A1 (107543186): collagen type V/XI/XXIV/XXVII, alpha [K19721]
* COL8A1 (107527087): collagen type VIII alpha [K23455]
* COL8A2 (107541373): collagen type VIII alpha [K23455]
* COL28A1 (107541667): collagen type XXVIII alpha [K23619]
* COL16A1 (107540594): collagen type XVI alpha [K24339]
* COL23A1 (107529790): collagen type XXIII alpha [K24355]
* COL25A1 (107534381): collagen type XXV alpha [K24356]
* COL20A1 (107529092): collagen type XX alpha [K24357]
* COL26A1 (107526513): collagen type XXVI alpha (EMI domain-containing protein 2) [K24358]

The pathway described above: Protein digestion and absorption - Miniopterus natalensis (Natal long-fingered bat)
KEGG pathway mna04974
Class: Organismal Systems > Digestive system

Protein is a dietary component essential for nutritional homeostasis in humans. Normally, ingested protein undergoes a complex series of degradative processes following the action of gastric, pancreatic and small intestinal enzymes. The result of this proteolytic activity is a mixture of amino acids and small peptides. Amino acids (AAs) are transported into the enterocyte (intestinal epithelial cell) by a variety of AA transporters that are specific for cationic (basic) AA, neutral AA, and anionic (acidic) AA. Small peptides are absorbed into enterocytes by the PEPT1 transporter. Inside enterocytes peptides are hydrolyzed, and the resulting amino acids are released together with those absorbed by AA transporters into blood via multiple, basolateral, AA transporters. Hydrolysis-resistant peptides, however, are transported out of the cells by a basolateral peptide transporter that has not been identified molecularly.
